Lrrc30
Organism: Rattus norvegicus (translated from human by orthology)
Evidence: text mining, prediction, high-throughput screens or automatic expansion of pathway diagrams; not curated as such by hand
Identifier: D3ZWX6

Text-mined or predicted regulation:
Transcription factors without a cited paper, each regulates transcription of Lrrc30: A0A8I5ZMQ8, Egr1 [PAZAR, DoRothEA confidence D]